Carbohydrate-active enzymes of one genome, by CAZy family (locus or protein name [GenBank protein]).
Glycoside Hydrolases (GH) in 37 proteins; GlycosylTransferases (GT) in 27 proteins; Polysaccharide Lyases (PL) in 1 proteins; Carbohydrate Esterases (CE) in 2 proteins; Carbohydrate-Binding Modules (CBM) in 8 proteins

GH1
  SSUJS14_1458 [ADV70518.1]
  SSUJS14_0181 [ADV69288.1]
  SSUJS14_1016 [ADV70092.1]
GH2
  SSUJS14_1133 (UidA) [ADV70207.1]
GH3
  SSUJS14_1125 [ADV70199.1]
  SSUJS14_1126 [ADV70200.1]
  SSUJS14_2098 [ADV71142.1]
  SSUJS14_2096 [ADV71140.1]
GH4
  SSUJS14_2035 [ADV71081.1]
GH13
  SSUJS14_0221 [ADV69326.1]
  SSUJS14_1520 [ADV70580.1]
  SSUJS14_1521 [ADV70581.1]
GH16+GH20
  SSUJS14_0721 [ADV69808.1]
GH20
  SSUJS14_1873 (GcnA) [ADV70929.1]
GH23
  SSUJS14_0935 [ADV70014.1]
GH25
  SSUJS14_0487 [ADV69588.1]
GH31
  SSUJS14_1339 [ADV70406.1]
  SSUJS14_1340 [ADV70407.1]
GH32
  SSUJS14_1780 [ADV70838.1]
  SSUJS14_1298 [ADV70367.1]
GH35
  SSUJS14_0416 [ADV69517.1]
GH36
  SSUJS14_0169 [ADV69276.1]
  SSUJS14_1525 [ADV70585.1]
GH73
  SSUJS14_1256 (fragment) [ADV70326.1]
GH77
  SSUJS14_0362 [ADV69465.1]
  SSUJS14_2083 [ADV71127.1]
GH85+CBM32
  SSUJS14_1880 [ADV70932.1]
GH88
  SSUJS14_1187 (UgL) [ADV70259.1]
GH125
  SSUJS14_1877 [ADV70931.1]
GH136
  SSUJS14_0206 [ADV69313.1]
GH170
  SSUJS14_2032 [ADV71080.1]
  SSUJS14_1890 [ADV70941.1]
GH185
  SSUJS14_0205 [ADV69312.1]
GT1
  SSUJS14_0531 + SSUJS14_0532 [ADV69632.1]
GT2
  SSUJS14_0534 (Csp2K) [ADV69635.1]
  SSUJS14_0990 [ADV70067.1]
  SSUJS14_1847 [ADV70903.1]
  SSUJS14_1243 [ADV70313.1]
  SSUJS14_1253 [ADV70323.1]
  SSUJS14_1246 [ADV70316.1]
  SSUJS14_0535 (Cps2J) [ADV69636.1]
  SSUJS14_0536 [ADV69637.1]
  SSUJS14_2095 [ADV71139.1]
  SSUJS14_0315 (fragment) [ADV69420.1]
GT4
  SSUJS14_1330 [ADV70397.1]
  SSUJS14_1244 [ADV70314.1]
  SSUJS14_1245 [ADV70315.1]
  SSUJS14_1254 [ADV70324.1]
  SSUJS14_1331 [ADV70398.1]
GT5
  SSUJS14_0999 [ADV70076.1]
GT8
  SSUJS14_1247 [ADV70317.1]
GT28
  SSUJS14_0444 (MurG) [ADV69545.1]
GT35
  SSUJS14_1414 [ADV70474.1]
  SSUJS14_0363 (GlgP) [ADV69466.1]
GT51
  SSUJS14_1946 [ADV70995.1]
  SSUJS14_0120 [ADV69229.1]
  SSUJS14_0380 [ADV69483.1]
GT119
  SSUJS14_0490 [ADV69591.1]
  SSUJS14_1481 [ADV70541.1]
GTnc
  SSUJS14_1241 [ADV70311.1]
CE4
  SSUJS14_1605 (PgdA) [ADV70665.1]
CE9
  SSUJS14_1226 [ADV70296.1]
CBM41+CBM41+GH13+CBM41+CBM41+CBM48+GH13
  SSUJS14_2019 [ADV71067.1]
CBM48+GH13
  SSUJS14_1000 [ADV70077.1]
CBM50
  SSUJS14_2119 [ADV71163.1]
CBM68+CBM48+GH13
  SSUJS14_2089 [ADV71133.1]
CBM70+PL8
  SSUJS14_1182 + SSUJS14_1181 (fragment) [ADV70253.1]

The entry described above is Streptococcus suis JS14.